A KEGG organism pathway
Organism: Oceanobacillus kimchii (Prokaryotes > Bacteria > Bacilli > Oceanobacillus)
Derived from the reference map by orthology, which does not show that the pathway is active here.
Only part of this genome's gene assignments is listed here.

[Reaction sequence 1 (genes listed for only part of it)]
1. GTP => Formamidopyrimidine nucleoside triphosphate. GTP + H2O <=> Formamidopyrimidine nucleoside triphosphate (R00428, EC 3.5.4.16). Catalysed by GTP cyclohydrolase IB: folE2 (ACN6MR_08405).
2. Formamidopyrimidine nucleoside triphosphate => 2,5-Diaminopyrimidine nucleoside triphosphate. Formamidopyrimidine nucleoside triphosphate + H2O <=> 2,5-Diaminopyrimidine nucleoside triphosphate + Formate (R05046, EC 3.5.4.16). Catalysed by GTP cyclohydrolase IB: folE2.
3. 2,5-Diaminopyrimidine nucleoside triphosphate <=> 2,5-Diamino-6-(5'-triphosphoryl-3',4'-trihydroxy-2'-oxopentyl)-amino-4-oxopyrimidine (R05048, EC 3.5.4.16). Catalysed by GTP cyclohydrolase IB: folE2.
4. 2,5-Diamino-6-(5'-triphosphoryl-3',4'-trihydroxy-2'-oxopentyl)-amino-4-oxopyrimidine => 7,8-Dihydroneopterin 3'-triphosphate. 7,8-Dihydroneopterin 3'-triphosphate + H2O <=> 2,5-Diamino-6-(5'-triphosphoryl-3',4'-trihydroxy-2'-oxopentyl)-amino-4-oxopyrimidine (R04639, EC 3.5.4.16). Catalysed by GTP cyclohydrolase IB: folE2.
5. 7,8-Dihydroneopterin 3'-triphosphate => 6-Carboxy-5,6,7,8-tetrahydropterin. Reaction R09959.
6. 6-Carboxy-5,6,7,8-tetrahydropterin => 7-Carboxy-7-carbaguanine. 6-Carboxy-5,6,7,8-tetrahydropterin <=> 7-Carboxy-7-carbaguanine + Ammonia (R10002, EC 4.3.99.3). Catalysed by 7-carboxy-7-deazaguanine synthase: queE (ACN6MR_14375).
7. 7-Carboxy-7-carbaguanine => 7-Cyano-7-carbaguanine. 2 ATP + Ammonia + 7-Carboxy-7-carbaguanine <=> 2 AMP + 2 Diphosphate + 7-Cyano-7-carbaguanine (R09978, EC 6.3.4.20). Catalysed by 7-cyano-7-deazaguanine synthase: queC (ACN6MR_00635).
8. 7-Cyano-7-carbaguanine => 7-Aminomethyl-7-carbaguanine. 7-Aminomethyl-7-carbaguanine + 2 NADP+ <=> 7-Cyano-7-carbaguanine + 2 NADPH + 2 H+ (R07605, EC 1.7.1.13). Catalysed by 7-cyano-7-deazaguanine reductase: queF (ACN6MR_11135).

[Further reactions]
7,8-Dihydroneopterin => 6-(Hydroxymethyl)-7,8-dihydropterin. 7,8-Dihydroneopterin <=> Glycolaldehyde + 6-(Hydroxymethyl)-7,8-dihydropterin (R03504, EC 4.1.2.25). Catalysed by 7,8-dihydroneopterin aldolase/epimerase/oxygenase: folB (ACN6MR_18700).
6-(Hydroxymethyl)-7,8-dihydropterin => 6-Hydroxymethyl-7,8-dihydropterin diphosphate. ATP + 6-(Hydroxymethyl)-7,8-dihydropterin <=> AMP + 6-Hydroxymethyl-7,8-dihydropterin diphosphate (R03503, EC 2.7.6.3). Catalysed by 2-amino-4-hydroxy-6-hydroxymethyldihydropteridine diphosphokinase: folK (ACN6MR_18705).
6-(Hydroxymethyl)-7,8-dihydropterin => Dihydropteroate. 6-(Hydroxymethyl)-7,8-dihydropterin + 4-Aminobenzoate <=> Dihydropteroate + H2O (R03066, EC 2.5.1.15). Catalysed by dihydropteroate synthase: folP (ACN6MR_18695).
6-Hydroxymethyl-7,8-dihydropterin diphosphate => Dihydropteroate. 6-Hydroxymethyl-7,8-dihydropterin diphosphate + 4-Aminobenzoate <=> Diphosphate + Dihydropteroate (R03067, EC 2.5.1.15). Catalysed by dihydropteroate synthase: folP.
GTP => 2,5-Diamino-6-(5-phospho-D-ribosylamino)pyrimidin-4(3H)-one. GTP + 4 H2O <=> Formate + 2,5-Diamino-6-(5-phospho-D-ribosylamino)pyrimidin-4(3H)-one + 2 Orthophosphate (R00425, EC 3.5.4.25). Catalysed by 3,4-dihydroxy 2-butanone 4-phosphate synthase / GTP cyclohydrolase II: ribB (ACN6MR_04390), ribB (ACN6MR_16600).
7,8-Dihydroneopterin => 7,8-Dihydroxanthopterin. 7,8-Dihydroneopterin + Oxygen <=> 7,8-Dihydroxanthopterin + Formate + Glycolaldehyde (R11037, EC 1.13.11.81). Catalysed by 7,8-dihydroneopterin aldolase/epimerase/oxygenase: folB.
7,8-Dihydroneopterin <=> 7,8-Dihydromonapterin (R11073, EC 5.1.99.8). Catalysed by 7,8-dihydroneopterin aldolase/epimerase/oxygenase: folB.
Chorismate => 4-Amino-4-deoxychorismate. Chorismate + L-Glutamine <=> 4-Amino-4-deoxychorismate + L-Glutamate (R01716, EC 2.6.1.85). Catalysed by para-aminobenzoate synthetase / 4-amino-4-deoxychorismate lyase: pabB (ACN6MR_02940).
4-Amino-4-deoxychorismate => 4-Aminobenzoate. 4-Amino-4-deoxychorismate <=> 4-Aminobenzoate + Pyruvate (R05553, EC 4.1.3.38). Catalysed by para-aminobenzoate synthetase / 4-amino-4-deoxychorismate lyase: pabB.

Name of this pathway: Folate biosynthesis - Oceanobacillus kimchii
KEGG pathway okm00790
Class: Metabolism > Metabolism of cofactors and vitamins

[Modules complete in this genome]
PreQ1 biosynthesis, GTP => 7-Aminomethyl-7-deazaguanine (M00988)
